Organism: Lentilitoribacter Alg239-R112, genome GCF_900537175.1 (Alphaproteobacteria); 10 of 12 orthologous groups of one pathway present.

- CpaA, Flp/Tad pilus assembly peptidase CpaA/TadV (COG4960): G3W54_RS16850 (WP_162654483.1, 168 aa)
- CpaB, Flp/Tad pilus assembly protein CpaB/RcpC (COG3745): G3W54_RS16845 (WP_162654482.1, 270 aa)
- CpaC, Flp/Tad pilus assembly secretin CpaC/RcpA (COG4964): G3W54_RS16840 (WP_162654481.1, 518 aa), G3W54_RS16860 (WP_162654485.1, 128 aa)
- CpaE, Flp/Tad pilus assembly ATPase CpaE/TadZ, contains N-terminal REC/TadZ_N domain (COG4963): G3W54_RS16830 (WP_162654479.1, 428 aa)
- CpaF, Flp/Tad pilus assembly ATPase CpaF/TadA (COG4962): G3W54_RS16825 (WP_162654478.1, 485 aa)
- Flp, Flp/Tad pilus pilin protein Flp (COG3847): G3W54_RS16855 (WP_162654484.1, 57 aa), G3W54_RS18615 (WP_162654790.1, 63 aa)
- TadB, Flp/Tad pilus assembly platform protein TadB (COG4965): G3W54_RS16810 (WP_162654414.1, 219 aa), G3W54_RS16820 (WP_162654477.1, 337 aa)
- TadC, Flp/Tad pilus assembly platform protein TadC (COG2064): G3W54_RS16805 (WP_162654413.1, 326 aa)
- TadD, Flp/Tad pilus assembly pilotin TadD, contains TPR repeats (COG5010): G3W54_RS16735 (WP_162654400.1, 265 aa)
- TadE, Flp/Tad pilus assembly protein TadE/TadG (TadG includes C-terminal von Willebrand factor A (vWFA) domain) (COG4961): G3W54_RS04055 (WP_162651850.1, 479 aa), G3W54_RS04060 (WP_162651851.1, 491 aa), G3W54_RS16865 (WP_162654486.1, 197 aa), G3W54_RS16870 (WP_162654487.1, 209 aa)
Not found in this genome: RcpB (COG6008), TadF (COG6007)

Pathway or system: Flp/Tad pili.
